# Redox homeostasis > ascorbate-based redox regulation > ascorbate metabolism > L-galactose biosynthesis pathway > phosphomannomutase (PMM)

Organism: Cucumis sativus L.
Source: MapMan bin assignment (PLAZA 5.0)

Genes assigned to this bin (1):
- CsaV3_5G014110

Identifier: 10.5.6.1.2
Parent bin: Redox homeostasis > ascorbate-based redox regulation > ascorbate metabolism > L-galactose biosynthesis pathway
